Protein modification > lipidation > glycophosphatidylinositol (GPI) anchor addition
Asparagus officinalis, MapMan bin assignment (PLAZA 5.0)

Identifier: 18.3.4
Parent bin: Protein modification > lipidation
Child terms with annotated genes: Protein modification > lipidation > glycophosphatidylinositol (GPI) anchor addition > GPI pre-assembly (20); Protein modification > lipidation > glycophosphatidylinositol (GPI) anchor addition > GPI transamidase complex (6)

Protein modification > lipidation > glycophosphatidylinositol (GPI) anchor addition > GPI pre-assembly (20):
- evm.TU.AsparagusV1_01.3293.V1.1
- evm.TU.AsparagusV1_01.820.V1.1
- evm.TU.AsparagusV1_03.1291.V1.1
- evm.TU.AsparagusV1_03.808.V1.1
- evm.TU.AsparagusV1_04.3146.V1.1
- evm.TU.AsparagusV1_04.3191.V1.1
- evm.TU.AsparagusV1_04.417.V1.1
- evm.TU.AsparagusV1_05.1043.V1.1
- evm.TU.AsparagusV1_05.465.V1.1
- evm.TU.AsparagusV1_06.46.V1.1
- evm.TU.AsparagusV1_07.1458.V1.1
- evm.TU.AsparagusV1_07.2136.V1.1
- evm.TU.AsparagusV1_07.2506.V1.1
- evm.TU.AsparagusV1_07.630.V1.1
- evm.TU.AsparagusV1_08.1044.V1.1
- evm.TU.AsparagusV1_08.1123.V1.1
- evm.TU.AsparagusV1_10.325.V1.1
- evm.TU.AsparagusV1_Unassigned.1175.V1.1
- evm.TU.AsparagusV1_Unassigned.328.V1.1
- evm.TU.AsparagusV1_Unassigned.382.V1.1

Protein modification > lipidation > glycophosphatidylinositol (GPI) anchor addition > GPI transamidase complex (6):
evm.TU.AsparagusV1_04.1350.V1.1, evm.TU.AsparagusV1_04.425.V1.1, evm.TU.AsparagusV1_06.1034.V1.1, evm.TU.AsparagusV1_07.1744.V1.1, evm.TU.AsparagusV1_09.797.V1.1, evm.TU.AsparagusV1_09.798.V1.1
